AGORA2 Bacillus firmus DS1: Starch and sucrose metabolism
Organism: Bacillus firmus DS1
17 reactions and 13 genes.

- 8 Water + starch, structure 1 (1,6-{7[1,4-Glc], 4[1,4-Glc]}) -> 8 D-glucose + starch, structure 2 (1,6-{2[1,4-Glc], [1,4-Glc]}) in the extracellular space. Alpha-Amylase, Extracellular (Strch1 -> Strch2), no gene assigned.
- Water + starch, structure 2 (1,6-{2[1,4-Glc], [1,4-Glc]}) -> D-glucose + Maltose in the extracellular space. Oligo-1, 6-Glucosidase (Strch2 ->Strch3), Extracellular, no gene assigned.
- Dextrin + 5 Water -> 6 D-glucose in the cytosol. Maltodextrin glucosidase (dextrin) (EC 3.2.1.20), encoded by g.209412.CDS.755 or g.209412.CDS.3804 or g.209412.CDS.3321 or g.209412.CDS.3657.
- ADP alpha-D-glucoside(2-) -> ADP + Glycogen + proton in the cytosol. glycogen synthase (ADPGlc) (EC 2.4.1.21), encoded by g.209412.CDS.3111.
- Glycogen + hydrogenphosphate -> D-Glucose 1-phosphate in the cytosol. glycogen phosphorylase, encoded by g.209412.CDS.3196.
- 3-Phospho-D-glyceroyl phosphate + D-Glucose 1-phosphate <-> 3-Phospho-D-glycerate + Alpha-D-Glucose 1,6-bisphosphate in the cytosol. 3 phospho D glyceroyl phosphate alpha D glucose 1 phosphate 6 phosphotransferase, encoded by g.209412.CDS.2114.
- Water + Isomaltose, Brachiose -> 2 D-glucose in the cytosol. Isomaltose 6-alpha-D-glucanohydrolase (EC 3.2.1.10), encoded by g.209412.CDS.3657 or g.209412.CDS.3321 or g.209412.CDS.3804 or g.209412.CDS.755.
- Water + Maltose 6-phosphate -> D-Glucose 6-phosphate + D-glucose in the cytosol. maltose-6-phosphate hydrolase (EC 3.2.1.122), no gene assigned.
- Water + maltoheptaose -> D-glucose + Maltohexaose in the cytosol. Maltodextrin glucosidase (maltoheptaose) (EC 3.2.1.1), encoded by g.209412.CDS.755 or g.209412.CDS.3804 or g.209412.CDS.3321 or g.209412.CDS.3657.
- Water + Maltohexaose -> D-glucose + maltopentaose in the cytosol. Maltodextrin glucosidase (maltohexaose) (EC 3.2.1.1), encoded by g.209412.CDS.3804 or g.209412.CDS.755 or g.209412.CDS.3321 or g.209412.CDS.3657.
- Water + maltopentaose -> D-glucose + Maltotetraose in the cytosol. Maltodextrin glucosidase (maltopentaose) (EC 3.2.1.1), encoded by g.209412.CDS.3657 or g.209412.CDS.3321 or g.209412.CDS.3804 or g.209412.CDS.755.
- Water + Maltotetraose -> D-glucose + maltotriose in the cytosol. Maltodextrin glucosidase (maltotetraose) (EC 3.2.1.1), encoded by g.209412.CDS.3657 or g.209412.CDS.3321 or g.209412.CDS.3804 or g.209412.CDS.755.
- Water + maltotriose -> D-glucose + Maltose in the cytosol. Maltodextrin Glucosidase (Maltotriose) (EC 3.2.1.20), encoded by g.209412.CDS.3804 or g.209412.CDS.755 or g.209412.CDS.3321 or g.209412.CDS.3657.
- Water + Maltose -> 2 D-glucose in the cytosol. Alpha-Glucosidase (EC 3.2.1.20), encoded by (g.209412.CDS.3804 or g.209412.CDS.755 or g.209412.CDS.3321 or g.209412.CDS.3657) or g.209412.CDS.1374.
- Acetyl-CoA + Maltose <-> Acetyl-maltose + Coenzyme A in the cytosol. maltose O-acetyltransferase (EC 2.3.1.79), encoded by g.209412.CDS.284.
- Trehalose <-> Maltose in the cytosol. maltose trehalose isomerase (EC 5.4.99.16), encoded by g.209412.CDS.2450 or g.209412.CDS.973 or g.209412.CDS.2407.
- Water + alpha,alpha-Trehalose 6-phosphate -> D-Glucose 6-phosphate + D-glucose in the cytosol. trehalose-6-phosphate hydrolase (EC 3.2.1.93), encoded by g.209412.CDS.864.

Genes: g.209412.CDS.755, g.209412.CDS.3804, g.209412.CDS.3321, g.209412.CDS.3657, g.209412.CDS.2114, g.209412.CDS.3196, g.209412.CDS.3111, g.209412.CDS.1374, g.209412.CDS.284, g.209412.CDS.2450, g.209412.CDS.973, g.209412.CDS.2407, g.209412.CDS.864